MapMan bin: Vesicle trafficking > multi-pathway trafficking regulation > vesicle tethering > GARP/EARP complexes > EARP-specific component Syndetin-like
Species: Chenopodium quinoa
Database: MapMan bin assignment (MapMan store resource 546)
Identifier: 22.5.2.8.5
Parent bin: Vesicle trafficking > multi-pathway trafficking regulation > vesicle tethering > GARP/EARP complexes

Genes assigned to this bin (2):
- aur62024038-ra
- aur62041305-ra
